Propanoate degradation in Pandoraea pneumonica

Class: Organic acid metabolism. Proteins placed by automatic annotation (unreviewed entries).

Member: aconitate hydratase (EC 4.2.1.3); 2-methylcitrate dehydratase (EC 4.2.1.79). Genes: PPN31114_04038 (A0A5E4XQM2)
  citrate = D-threo-isocitrate [RHEA:10336]
  (2S,3S)-2-methylcitrate = 2-methyl-cis-aconitate + H2O [RHEA:17725]
Member: aconitate hydratase (EC 4.2.1.3); 2-methylisocitrate dehydratase (EC 4.2.1.99). Genes: PPN31114_03998 (A0A5E4XN43)
  citrate = D-threo-isocitrate [RHEA:10336]
  (2S,3R)-3-hydroxybutane-1,2,3-tricarboxylate = 2-methyl-cis-aconitate + H2O [RHEA:17941]
Member: methylisocitrate lyase (EC 4.1.3.30). Genes: prpB (PPN31114_04042, A0A5E4XR29)
  (2S,3R)-3-hydroxybutane-1,2,3-tricarboxylate = pyruvate + succinate [RHEA:16809]
